Pathway: Quorum sensing - Winmispira thermophila DSM 6192
KEGG pathway sta02024
Organism: Winmispira thermophila DSM 6192 (Prokaryotes > Bacteria > Spirochaetota > Winmispira)
Derived from the reference map by orthology, which does not show that the pathway is active here.
Class: Cellular Processes > Cellular community - prokaryotes

## Genes
  STHERM_c01810: anthranilate synthase component 1 [K01657; EC 4.1.3.27]
  STHERM_c06850: phospho-2-dehydro-3-deoxyheptonate aldolase, Tyr-sensitive [K01626; EC 2.5.1.54]
  STHERM_c12920: putative inner membrane protein [K11530; EC 5.3.1.32]
  STHERM_c01320: hypothetical protein [K01999]
  STHERM_c19070: hypothetical protein [K01999]
  STHERM_c19060: hypothetical protein [K01997]
  STHERM_c19050: transporter [K01998]
  STHERM_c19040: branched-chain amino acid ABC transporter, ATP-binding protein [K01995]
  STHERM_c19030: transporter [K01996]
  STHERM_c01520: hypothetical protein [K20276]
  STHERM_c03010: AMP-binding enzyme family protein [K01897; EC 6.2.1.3]
  STHERM_c08540: hypothetical protein [K01897; EC 6.2.1.3]
  STHERM_c14120: hypothetical protein [K01897; EC 6.2.1.3]
  STHERM_c01880: putative transcriptional regulatory protein [K10914]
  STHERM_c07260: transcriptional regulatory protein [K10914]
  STHERM_c12480: putative cellulase, glycosyl hydrolase family 5 [K01218; EC 3.2.1.78]
  STHERM_c04460: hypothetical protein [K11752; EC 3.5.4.26, 1.1.1.193]
  STHERM_c02760: oligopeptide ABC transporter, periplasmic oligopeptide-binding protein [K15580]
  oppB (STHERM_c02770): oligopeptide ABC transporter, permease protein [K15581]
  STHERM_c02780: oligopeptide ABC transporter, permease protein, inner membrane component [K15582]
  STHERM_c02790: oligopeptide/dipeptide ABC transporter, ATP-binding protein-like protein [K15583]
  STHERM_c02800: oligopeptide/dipeptide ABC transporter, ATPase subunit [K10823]
  STHERM_c17290: oligopeptide ABC transporter, periplasmic oligopeptide-binding protein [K02035]
  STHERM_c18950: bacterial extracellular solute-binding protein, family 5 [K02035]
  STHERM_c17280: permease protein, ABC transporter [K02033]
  STHERM_c17270: permease protein, ABC transporter [K02034]
  STHERM_c17260: putative oligopeptide/dipeptide ABC transporter, ATP binding protein [K02031]
  STHERM_c00080: hypothetical protein [K03217]
  STHERM_c04840: hypothetical protein [K03073]
  STHERM_c09820: hypothetical protein [K03075]
  STHERM_c05160: hypothetical protein [K03076]
  STHERM_c19510: preprotein translocase, YajC subunit [K03210]
  secA (STHERM_c07480): protein translocase subunit SecA [K03070; EC 7.4.2.8]
  ftsY (STHERM_c12450): signal recognition particle-docking protein FtsY [K03110]
  STHERM_c10520: hypothetical protein [K03106; EC 3.6.5.4]
